# Shigellosis - Tachyglossus aculeatus (Australian echidna)
KEGG pathway tacu05131
Organism: Tachyglossus aculeatus (Australian echidna) (Eukaryotes > Animals > Mammals > Monotremata)
Projected from a reference pathway through KEGG orthologs, so not all of it need apply to this organism.
Only part of this genome's gene assignments is listed here.
Class: Human Diseases > Infectious disease: bacterial

Interactions and regulation (reference wiring, genes placed by orthology):
The complex of VCL + TLN1/TLN2 activates ACTG1 group (ACTG1, ACTL8, ACTB, 119946230 [ACTB_G1]).
The complex of ITGA5 + ITGB1 activates SRC and PTK2.
The complex of ITGA5 + ITGB1 binds ACTN1/ACTN4, ILK and TLN1/TLN2.
TLN1/TLN2 binds VCL.
ILK activates ACTG1 group.
ACTN1/ACTN4 activates ACTG1 group.
PTK2 binds TLN1/TLN2.
PTK2 activates CTTN/119928319 [CTTN], the complex of BCAR1 + CRK/CRKL/119943490 [CRK] and PXN by phosphorylation.
PTK2 indirectly activates RHOA/119929709 [RHOA].
RHOA/119929709 [RHOA] activates DIAPH1 and ROCK1/ROCK2.
DIAPH1 indirectly activates ACTG1 group.
ROCK1/ROCK2 activates MYL2 group (MYL2, MYL7, MYL9, MYL10, MYL11, 119928620 [MYL12]) by phosphorylation.
MYL2 group indirectly activates ACTG1 group.
PXN activates the complex of BCAR1 + CRK/CRKL/119943490 [CRK].
PXN indirectly activates CDC42.
The complex of BCAR1 + CRK/CRKL/119943490 [CRK] activates ELMO1/ELMO2.
CTTN/119928319 [CTTN] activates CRK/CRKL/119943490 [CRK] and ACTR2 group (ACTR2, ACTR3, ACTR3B, ARPC5L, ARPC5, ARPC4, ARPC3, ARPC1A, ARPC1B, ARPC2).
ACTR2 group activates ACTG1 group.
SRC binds TLN1/TLN2.
SRC activates CTTN/119928319 [CTTN], the complex of BCAR1 + CRK/CRKL/119943490 [CRK] and PXN by phosphorylation.
SRC indirectly activates RHOA/119929709 [RHOA].
The complex of DOCK1 + ELMO1/ELMO2 activates RAC1.
RAC1 activates WASF1/WASF2.
WASF1/WASF2 activates ACTR2 group.
CDC42 binds WASL.
WASL activates ACTR2 group.
WASL binds VCL.
VCL binds PFN2/PFN1/PFN3.
1-Phosphatidyl-1D-myo-inositol 5-phosphate activates EGFR.
EGFR activates PIK3CB group (PIK3CB, PIK3CD, PIK3CA, PIK3R1, PIK3R2, 119939968 [PIK3R1_2_3]).
PIK3CB group activates Phosphatidylinositol-3,4,5-trisphosphate.
Phosphatidylinositol-3,4,5-trisphosphate activates CYTH1 group (CYTH1, CYTH2, CYTH4, CYTH3) and AKT1/AKT3/AKT2.
CYTH1 group activates ARF6/119945843 [ARF6].
ARF6/119945843 [ARF6] activates 119919615 [ARF1_2].
119919615 [ARF1_2] activates WASF1/WASF2.
AKT1/AKT3/AKT2 activates MDM2 by phosphorylation.
AKT1/AKT3/AKT2 indirectly activates RPS6KB1/RPS6KB2 by phosphorylation.
AKT1/AKT3/AKT2 inhibits FOXO1 group (FOXO1, FOXO3, FOXO4, FOXO6) and GSK3A/GSK3B by phosphorylation.
MDM2 inhibits TP53.
TP53 induces expression of BCL2L1 and BCL2.
ATM activates TP53.
PLCB2 group (PLCB2, PLCB1, PLCB4, PLCB3, PLCD4, PLCD3, PLCD1, PLCE1, PLCG1, PLCG2, PLCZ1) activates D-myo-Inositol 1,4,5-trisphosphate.
D-myo-Inositol 1,4,5-trisphosphate activates ITPR1/ITPR2/ITPR3.
ITPR1/ITPR2/ITPR3 activates Calcium cation.
CAPN11/CAPN1/CAPN2 inhibits TP53 by phosphorylation.
BNIP3 activates PPID.
The complex of HK1 group (HK1, HKDC1, HK3, 119928684 [HK]) + VDAC1 indirectly inhibits BAX.
119934295 [IL1B] activates IL1R1.
IL1R1 indirectly activates TRAF6.
TRAF6 activates the complex of TAB1/TAB2/TAB3 + MAP3K7.
The complex of TAB1/TAB2/TAB3 + MAP3K7 activates CHUK/IKBKB by phosphorylation.
Lipopolysaccharide activates CD14.
CD14 activates TLR4.
TLR4 indirectly activates TRAF6.
TNF activates TNFRSF1A.
TNFRSF1A activates the complex of TRAF2/TRAF5 + RIPK1 + TRADD.
The complex of TRAF2/TRAF5 + RIPK1 + TRADD activates the complex of TAB1/TAB2/TAB3 + MAP3K7.
The complex of UBE2N + UBE2V2/119931362 [UBE2V] activates TRAF2/TRAF5 by ubiquitination.
TNIP1 inhibits IKBKG.
The complex of CHUK/IKBKB + IKBKG phosphorylates NFKBIA/NFKBIB.
NFKBIA/NFKBIB dissociates from the complex of NFKB1 + RELA/119941757 [RELA].
The complex of NFKB1 + RELA/119941757 [RELA] induces expression of TNF and TIFA.
The complex of RBX1/CUL1/SKP1 + BTRC/FBXW11 + UBE2D1 group (UBE2D1, UBE2D4, UBE2D3, UBE2D2) activates NFKBIA/NFKBIB by ubiquitination.
U2AF1/U2AF1L4 induces expression of 119934295 [IL1B].
Diacylglycerol activates PRKCD/PRKCE/PRKCQ.
PRKCD/PRKCE/PRKCQ indirectly activates TRAF2.
TRAF2 activates RIPK1.
RIPK1 activates the complex of TAB1/TAB2/TAB3 + MAP3K7.
The complex of RBCK1 + RNF31 activates RIPK1 by ubiquitination.
Diacylglycerol indirectly activates the complex of BCL10 + MALT1.
The complex of BCL10 + MALT1 activates TRAF6.
D-glycero-beta-D-manno-Heptose 1,7-bisphosphate indirectly activates TIFA.
TIFA activates TRAF6.
The complex of UBE2V2/119931362 [UBE2V] + UBE2N activates TRAF6.
The complex of NOD1 + ARHGEF2 activates RIPK2/119919844 [RIPK2].
RIPK2/119919844 [RIPK2] activates CHUK/IKBKB by phosphorylation.
RIPK2/119919844 [RIPK2] indirectly activates MAPK8/MAPK10/MAPK9.
RIPK2/119919844 [RIPK2] indirectly induces expression of BCL2.
BCL2 inhibits PPID.
MAPK8/MAPK10/MAPK9 activates JUN by phosphorylation.
MAPK3 activates RPS6KA5 by phosphorylation.
RPS6KA5 activates 119922005 [H3] group (119922005 [H3], 119928151 [H3], 119946823 [H3], 119946895 [H3], 119946897 [H3], 119946937 [H3]) and CBX3 by phosphorylation.
The complex of ATG16L1 + ATG5 + ATG12 activates MAP1LC3B/MAP1LC3A.
MYD88 indirectly activates TBK1.
TBK1 activates IRF3.
IRF3 induces expression of 119949108 [IFNB].
RRAGC/RRAGD/119929700 [RRAGA_B] activates MTOR/RPTOR/AKT1S1.
1-Phosphatidyl-1D-myo-inositol 3-phosphate binds WIPI1/WIPI2.
WIPI1/WIPI2 binds TECPR1.
TECPR1 binds ATG5.
MAP1LC3B/MAP1LC3A binds SQSTM1 and CALCOCO2.
CALCOCO2 binds UBA52 group (UBA52, RPS27A, UBC, 119939226 [UBB_C]) and SEPTIN2 group (SEPTIN2, SEPTIN9, SEPTIN3, SEPTIN12, SEPTIN6, SEPTIN11, SEPTIN8, SEPTIN7).
SQSTM1 binds UBA52 group and SEPTIN2 group.
ATG16L1 is linked to MAP1LC3B/MAP1LC3A (relation type not given).
FNBP1L/FNBP1 indirectly inhibits SQSTM1 and CALCOCO2.
GLMN inhibits 119933269 [NLRP3].
119933269 [NLRP3] activates the complex of 119942572 [PYCARD] + 119941451 [CASP1].
119941451 [CASP1] activates 119934295 [IL1B] and IL18.

Genes:
HK1 (119925469): hexokinase [K00844; EC 2.7.1.1]
HKDC1 (119925527): hexokinase [K00844; EC 2.7.1.1]
119928684: hexokinase [K00844; EC 2.7.1.1]
HK3 (119949363): hexokinase [K00844; EC 2.7.1.1]
PIK3C3 (119925635): phosphatidylinositol 3-kinase [K00914; EC 2.7.1.137]
PIK3CB (119925316): phosphatidylinositol-4,5-bisphosphate 3-kinase catalytic subunit alpha/beta/delta [K00922; EC 2.7.1.153]
PIK3CD (119928657): phosphatidylinositol-4,5-bisphosphate 3-kinase catalytic subunit alpha/beta/delta [K00922; EC 2.7.1.153]
PIK3CA (119950473): phosphatidylinositol-4,5-bisphosphate 3-kinase catalytic subunit alpha/beta/delta [K00922; EC 2.7.1.153]
PLCG1 (119931346): phosphatidylinositol phospholipase C, gamma-1 [K01116; EC 3.1.4.11]
CAPN11 (119940881): calpain-1 [K01367; EC 3.4.22.52]
CAPN1 (119943301): calpain-1 [K01367; EC 3.4.22.52]
119941451: caspase 1 [K01370; EC 3.4.22.36]
BAX (119933361): apoptosis regulator BAX [K02159]
BCL2 (119948810): apoptosis regulator Bcl-2 [K02161]
NFKB1 (119947659): nuclear factor NF-kappa-B p105 subunit [K02580]
NFKBIB (119945840): NF-kappa-B inhibitor beta [K02581]
119939968: phosphoinositide-3-kinase regulatory subunit alpha/beta/delta [K02649]
PIK3R1 (119944606): phosphoinositide-3-kinase regulatory subunit alpha/beta/delta [K02649]
PIK3R2 (119950141): phosphoinositide-3-kinase regulatory subunit alpha/beta/delta [K02649]
RIPK1 (119946665): receptor-interacting serine/threonine-protein kinase 1 [K02861; EC 2.7.11.1]
UBA52 (119950532): ubiquitin-large subunit ribosomal protein L40e [K02927]
RPS27A (119932307): ubiquitin-small subunit ribosomal protein S27Ae [K02977]
GSK3B (119938249): glycogen synthase kinase 3 beta [K03083; EC 2.7.11.26]
SKP1 (119950275): S-phase kinase-associated protein 1 [K03094]
TNF (119947339): tumor necrosis factor superfamily, member 2 [K03156]
TNFRSF1A (119946494): tumor necrosis factor receptor superfamily member 1A [K03158]
TRADD (119950423): tumor necrosis factor receptor type 1-associated DEATH domain protein [K03171]
TRAF2 (119946463): TNF receptor-associated factor 2 [K03173; EC 2.3.2.27]
TRAF6 (119943574): TNF receptor-associated factor 6 [K03175; EC 2.3.2.27]
CUL1 (119940125): cullin 1 [K03347]
BTRC (119938000): F-box and WD-40 domain protein 1/11 [K03362]
FBXW11 (119950214): F-box and WD-40 domain protein 1/11 [K03362]
CAPN2 (119940722): calpain-2 [K03853; EC 3.4.22.53]
RBX1 (119937248): E3 ubiquitin-protein ligase RBX1 [K03868; EC 2.3.2.32]
EGFR (119940123): epidermal growth factor receptor [K04361; EC 2.7.10.1]
MAPK3 (119942057): mitogen-activated protein kinase 1/3 [K04371; EC 2.7.11.24]
IL1R1 (119950474): interleukin 1 receptor type I [K04386]
CD14 (119949485): monocyte differentiation antigen CD14 [K04391]
RAC1 (119941935): Ras-related C3 botulinum toxin substrate 1 [K04392]
CDC42 (119928210): cell division control protein 42 [K04393]
TAB1 (119936650): TAK1-binding protein 1 [K04403]
TAB2 (119950003): TAK1-binding protein 2 [K04404]
MAP3K7 (119940601): mitogen-activated protein kinase kinase kinase 7 [K04427; EC 2.7.11.25]
CRK (119939208): C-crk adapter molecule crk [K04438]
CRKL (119942445): C-crk adapter molecule crk [K04438]
119943490: C-crk adapter molecule crk [K04438]
MAPK8 (119925914): mitogen-activated protein kinase 8/9/10 (c-Jun N-terminal kinase) [K04440; EC 2.7.11.24]
MAPK10 (119947643): mitogen-activated protein kinase 8/9/10 (c-Jun N-terminal kinase) [K04440; EC 2.7.11.24]
MAPK9 (119949288): mitogen-activated protein kinase 8/9/10 (c-Jun N-terminal kinase) [K04440; EC 2.7.11.24]
MAPK13 (119930896): p38 MAP kinase [K04441; EC 2.7.11.24]
MAPK14 (119930897): p38 MAP kinase [K04441; EC 2.7.11.24]
MAPK11 (119937134): p38 MAP kinase [K04441; EC 2.7.11.24]
MAPK12 (119937152): p38 MAP kinase [K04441; EC 2.7.11.24]
RPS6KA5 (119931463): ribosomal protein S6 kinase alpha-5 [K04445; EC 2.7.11.1]
JUN (119933602): transcription factor AP-1 [K04448]
TP53 (119946776): tumor protein p53 [K04451]
AKT1 (119920101): RAC serine/threonine-protein kinase [K04456; EC 2.7.11.1]
AKT3 (119940742): RAC serine/threonine-protein kinase [K04456; EC 2.7.11.1]
AKT2 (119945990): RAC serine/threonine-protein kinase [K04456; EC 2.7.11.1]
CHUK (119938078): inhibitor of nuclear factor kappa-B kinase subunit alpha [K04467; EC 2.7.11.10]
119929709: Ras homolog gene family, member A [K04513]
RHOA (119950347): Ras homolog gene family, member A [K04513]
ROCK1 (119945401): Rho-associated protein kinase 1 [K04514; EC 2.7.11.39]
119934295: interleukin 1 beta [K04519]
BCL2L1 (119931667): Bcl-2-like 1 (apoptosis regulator Bcl-X) [K04570]
RPS6KB1 (119939109): ribosomal protein S6 kinase beta [K04688; EC 2.7.11.1]
RPS6KB2 (119943361): ribosomal protein S6 kinase beta [K04688; EC 2.7.11.1]
ATM (119941208): serine-protein kinase ATM [K04728; EC 2.7.11.1]
MYD88 (119936248): myeloid differentiation primary response protein MyD88 [K04729]
NFKBIA (119936543): NF-kappa-B inhibitor alpha [K04734]
119941757: transcription factor p65 [K04735]
RELA (119943910): transcription factor p65 [K04735]
ITPR1 (119950461): inositol 1,4,5-triphosphate receptor type 1 [K04958]
ITPR2 (119940443): inositol 1,4,5-triphosphate receptor type 2 [K04959]
ITPR3 (119930914): inositol 1,4,5-triphosphate receptor type 3 [K04960]
TBK1 (119936975): TANK-binding kinase 1 [K05410; EC 2.7.11.10]
IRF3 (119933288): interferon regulatory factor 3 [K05411]
119949108: interferon beta [K05415]
IL18 (119934745): interleukin 18 [K05482]
ACTG1 (119923464): (RefSeq) actin, cytoplasmic 2 [K05692]
ACTL8 (119928891): (RefSeq) actin-like protein 8 [K05692]
ACTB (119941909): (RefSeq) actin, cytoplasmic 1 [K05692]
119946230: actin, cytoplasmic type 5 [K05692]
ACTN1 (119944534): actinin alpha 1/4 [K05699]
ACTN4 (119945831): actinin alpha 1/4 [K05699]
VCL (119925468): vinculin [K05700]
SRC (119931526): tyrosine-protein kinase Src [K05704; EC 2.7.10.2]
ITGB1 (119936233): integrin beta 1 [K05719]
PTK2 (119940442): focal adhesion kinase 1 [K05725; EC 2.7.10.2]
BCAR1 (119934200): breast cancer anti-estrogen resistance 1 [K05726]
DIAPH1 (119949250): diaphanous 1 [K05740]
WASF2 (119938550): WAS protein family, member 2 [K05748]
WASF1 (119940926): WAS protein family, member 1 [K05753]
ARPC5L (119927244): actin related protein 2/3 complex, subunit 5 [K05754]
ARPC5 (119938202): actin related protein 2/3 complex, subunit 5 [K05754]
ARPC4 (119950001): actin related protein 2/3 complex, subunit 4 [K05755]
ARPC3 (119942846): actin related protein 2/3 complex, subunit 3 [K05756]
ARPC1A (119942586): actin related protein 2/3 complex, subunit 1A/1B [K05757]
ARPC1B (119942827): actin related protein 2/3 complex, subunit 1A/1B [K05757]
ARPC2 (119925508): actin related protein 2/3 complex, subunit 2 [K05758]
PFN2 (119930874): profilin [K05759]
PFN1 (119947115): profilin [K05759]
PFN3 (119949591): profilin [K05759]
PXN (119942097): paxillin [K05760]
PLCD4 (119931366): phosphatidylinositol phospholipase C, delta [K05857; EC 3.1.4.11]
PLCD3 (119934623): phosphatidylinositol phospholipase C, delta [K05857; EC 3.1.4.11]
PLCD1 (119936341): phosphatidylinositol phospholipase C, delta [K05857; EC 3.1.4.11]
PLCB2 (119920804): phosphatidylinositol phospholipase C, beta [K05858; EC 3.1.4.11]
PLCB1 (119932112): phosphatidylinositol phospholipase C, beta [K05858; EC 3.1.4.11]
PLCB4 (119932274): phosphatidylinositol phospholipase C, beta [K05858; EC 3.1.4.11]
PLCB3 (119943647): phosphatidylinositol phospholipase C, beta [K05858; EC 3.1.4.11]
PLCG2 (119934772): phosphatidylinositol phospholipase C, gamma-2 [K05859; EC 3.1.4.11]
PLCE1 (119943447): phosphatidylinositol phospholipase C, epsilon [K05860; EC 3.1.4.11]
PLCZ1 (119949553): phosphatidylinositol phospholipase C, zeta [K05861; EC 3.1.4.11]
VDAC1 (119950105): voltage-dependent anion channel protein 1 [K05862]
PPID (119935676): peptidyl-prolyl isomerase D [K05864; EC 5.2.1.8]
PRKCD (119919973): novel protein kinase C delta type [K06068; EC 2.7.11.13]
119928319: cortactin [K06106]
CTTN (119943253): cortactin [K06106]
CD44 (119943306): CD44 antigen [K06256]
TLN1 (119922913): talin [K06271]
TLN2 (119928325): talin [K06271]
ILK (119921044): integrin-linked kinase [K06272; EC 2.7.11.1]
ITGA5 (119932931): integrin alpha 5 [K06484]
MDM2 (119936774): E3 ubiquitin-protein ligase Mdm2 [K06643; EC 2.3.2.27]
UBE2D1 (119925275): ubiquitin-conjugating enzyme E2 D [K06689; EC 2.3.2.23]
UBE2D4 (119934297): ubiquitin-conjugating enzyme E2 D [K06689; EC 2.3.2.23]
UBE2D3 (119947593): ubiquitin-conjugating enzyme E2 D [K06689; EC 2.3.2.23]
UBE2D2 (119949420): ubiquitin-conjugating enzyme E2 D [K06689; EC 2.3.2.23]
FOXO1 (119941351): forkhead box protein O1 [K07201]
MTOR (119928157): serine/threonine-protein kinase mTOR [K07203; EC 2.7.11.1]
RPTOR (119922003): regulatory associated protein of mTOR [K07204]
IKBKB (119928394): inhibitor of nuclear factor kappa-B kinase subunit beta [K07209; EC 2.7.11.10]
IKBKG (119930088): inhibitor of nuclear factor kappa-B kinase subunit gamma [K07210]
BCL10 (119926730): B-cell CLL/lymphoma 10 [K07368]
MALT1 (119925577): mucosa-associated lymphoid tissue lymphoma translocation protein 1 [K07369; EC 3.4.22.-]
119919615: ADP-ribosylation factor-like [K07937]
ARF6 (119936861): ADP-ribosylation factor 6 [K07941]
119945843: ADP-ribosylation factor 6 [K07941]
PIK3R4 (119945430): phosphoinositide-3-kinase, regulatory subunit 4 [K08333; EC 2.7.11.1]
BECN1 (119934155): beclin [K08334]
ATG12 (119948115): ubiquitin-like protein ATG12 [K08336]
ATG5 (119940592): autophagy-related protein 5 [K08339]
CAPNS1 (119945861): calpain, small subunit 1 [K08583]
NOD1 (119920264): nucleotide-binding oligomerization domain-containing protein 1 [K08727]
119939226: ubiquitin B/C [K08770]
UBC (119942514): ubiquitin B/C [K08770]
GSK3A (119945918): glycogen synthase kinase 3 alpha [K08822; EC 2.7.11.26]
119919844: receptor-interacting serine/threonine-protein kinase 2 [K08846; EC 2.7.11.1]
RIPK2 (119927105): receptor-interacting serine/threonine-protein kinase 2 [K08846; EC 2.7.11.1]
FOXO3 (119940596): forkhead box protein O3 [K09408]
TRAF5 (119941025): TNF receptor-associated factor 5 [K09849]
TLR4 (119926752): toll-like receptor 4 [K10160]
MYL2 (119942251): myosin regulatory light chain 2 [K10351]
MAP1LC3B (119934364): microtubule-associated protein 1 light chain [K10435]
MAP1LC3A (119937643): microtubule-associated protein 1 light chain [K10435]
UBE2N (119936831): ubiquitin-conjugating enzyme E2 N [K10580; EC 2.3.2.23]
RBCK1 (119931497): RanBP-type and C3HC4-type zinc finger-containing protein 1 [K10630; EC 2.3.2.31]
119931362: ubiquitin-conjugating enzyme E2 variant [K10704]
UBE2V2 (119945403): ubiquitin-conjugating enzyme E2 variant [K10704]
119922005: histone H3.3A [K11253]
119928151: histone H3-like [K11253]
119946823: histone H3-like [K11253]
119946895: histone H3 [K11253]
119946897: histone H3 [K11253]
119946937: histone H3 [K11253]
CBX3 (119940503): chromobox protein 3 [K11586]
RNF31 (119920944): E3 ubiquitin-protein ligase RNF31 [K11974; EC 2.3.2.31]
FOXO4 (119930004): forkhead box protein O4 [K12358]
ELMO1 (119947709): engulfment and cell motility protein 1 [K12366]
MYL7 (119934835): myosin regulatory light chain 7 [K12754]
MYL9 (119931660): myosin regulatory light chain 9 [K12755]
MYL10 (119939555): myosin regulatory light chain 10 [K12756]
119928620: myosin regulatory light chain 12 [K12757]
MYL11 (119942574): fast skeletal myosin light chain 2 [K12758]
ARHGEF2 (119947028): Rho guanine nucleotide exchange factor 2 [K12791]
TAB3 (119937817): TAK1-binding protein 3 [K12793]
119942572: apoptosis-associated speck-like protein containing a CARD [K12799]
119933269: NACHT, LRR and PYD domains-containing protein 3 [K12800]
U2AF1 (119940136): splicing factor U2AF 35 kDa subunit [K12836]
U2AF1L4 (119945745): splicing factor U2AF 35 kDa subunit [K12836]
DOCK1 (119925409): dedicator of cytokinesis protein 1 [K13708]
SQSTM1 (119949240): sequestosome 1 [K14381]
BNIP3 (119925857): BCL2/adenovirus E1B 19 kDa protein-interacting protein 3 [K15464]
AKT1S1 (119933303): proline-rich AKT1 substrate 1 [K16184]
119929700: Ras-related GTP-binding protein A/B [K16185]
RRAGC (119938431): Ras-related GTP-binding protein C/D [K16186]
RRAGD (119940678): Ras-related GTP-binding protein C/D [K16186]
SEPTIN9 (119921999): septin 3/9/12 [K16938]
SEPTIN3 (119936838): septin 3/9/12 [K16938]
SEPTIN12 (119941772): septin 3/9/12 [K16938]
SEPTIN6 (119929693): septin 6/8/11 [K16939]
SEPTIN11 (119939282): septin 6/8/11 [K16939]
SEPTIN8 (119950381): septin 6/8/11 [K16939]
SEPTIN2 (119930504): septin 2 [K16942]
SEPTIN7 (119945411): septin 7 [K16944]
ACTR2 (119932169): actin-related protein 2 [K17260]
ROCK2 (119932513): Rho-associated protein kinase 2 [K17388; EC 2.7.11.39]
CGAS (119927246): cyclic GMP-AMP synthase [K17834; EC 2.7.7.86]
119938278: cyclic GMP-AMP synthase [K17834; EC 2.7.7.86]
FOXO6 (119938324): forkhead box protein O6 [K17847]
ATG14 (119937111): beclin 1-associated autophagy-related key regulator [K17889]
ATG16L1 (119933007): autophagy-related protein 16-1 [K17890]
WIPI1 (119937734): autophagy-related protein 18 [K17908]
WIPI2 (119941936): autophagy-related protein 18 [K17908]
TECPR1 (119941880): tectonin beta-propeller repeat-containing protein 1 [K17988]
PRKCE (119932187): novel protein kinase C epsilon type [K18050; EC 2.7.11.13]
PRKCQ (119921059): novel protein kinase C theta type [K18052; EC 2.7.11.13]
CYTH1 (119922063): cytohesin [K18441]
CYTH2 (119933113): cytohesin [K18441]
CYTH4 (119936915): cytohesin [K18441]
CYTH3 (119941949): cytohesin [K18441]
ACTR3 (119928926): actin-related protein 3 [K18584]
ACTR3B (119936320): actin-related protein 3 [K18584]
ELMO2 (119931517): engulfment and cell motility protein 2 [K18985]
FNBP1L (119926576): formin-binding protein 1 [K20121]
FNBP1 (119926690): formin-binding protein 1 [K20121]
CALCOCO2 (119934466): calcium-binding and coiled-coil domain-containing protein 2 [K21348]
GLMN (119926759): glomulin [K23345]
WASL (119932970): neural Wiskott-Aldrich syndrome protein [K23612]
TIFA (119935865): TRAF-interacting protein with FHA domain-containing protein A [K23826]
TNIP1 (119919939): TNFAIP3-interacting protein 1 [K23829]
